# Bacterial secretion system - Polyangium aurulentum
KEGG pathway pauu03070
Organism: Polyangium aurulentum (Prokaryotes > Bacteria > Myxococcota > Polyangium)
Genes are placed on KEGG's reference pathway by orthology. The organism may not use every step.
Class: Environmental Information Processing > Membrane transport

Gram-negative bacteria secrete a wide range of proteins whose functions include biogenesis of organelles, such as pilli and flagella, nutrient acquisition, virulence, and efflux of drugs and other toxins. Six distinct secretion systems have been shown to mediate protein export through the inner and outer membranes of Gram-negative bacteria. These pathways are highly conserved throughout the Gram-negative bacterial species. In Gram-positive bacteria, secreted proteins are commonly translocated across the single membrane by the Sec pathway or the two-arginine (Tat) pathway.

Genes:
- E8A73_022675: TolC family protein [K12340]
- E8A73_027640: TolC family protein [K12340]
- E8A73_035345: TolC family protein [K12340]
- E8A73_038665: TolC family protein [K12340]
- E8A73_047935: TolC family protein [K12340]
- gspD (E8A73_002365): type II secretion system secretin GspD [K02453]
- gspD (E8A73_010155): type II secretion system secretin GspD [K02453]
- E8A73_010145: general secretion pathway protein GspC [K02452]
- E8A73_020825: hypothetical protein [K02452]
- E8A73_039035: PDZ domain-containing protein [K02452]
- gspF (E8A73_010165): type II secretion system inner membrane protein GspF [K02455]
- E8A73_010170: type II secretion system protein GspG [K02456]
- E8A73_010175: type II secretion system GspH family protein [K02456]
- E8A73_010180: prepilin-type N-terminal cleavage/methylation domain-containing protein [K02457]
- E8A73_010185: prepilin-type N-terminal cleavage/methylation domain-containing protein [K02458]
- E8A73_010190: prepilin-type N-terminal cleavage/methylation domain-containing protein [K02459]
- E8A73_010195: general secretion pathway protein GspK [K02460]
- pilM (E8A73_010200): pilus assembly protein PilM [K02461]
- gspE (E8A73_010160): type II secretion system ATPase GspE [K02454; EC 7.4.2.8]
- secD (E8A73_031640): protein translocase subunit SecD [K03072]
- secF (E8A73_031645): protein translocase subunit SecF [K03074]
- secE (E8A73_019435): preprotein translocase subunit SecE [K03073]
- secG (E8A73_018840): preprotein translocase subunit SecG [K03075]
- secY (E8A73_013995): preprotein translocase subunit SecY [K03076]
- E8A73_040480: hypothetical protein [K03076]
- yajC (E8A73_031635): preprotein translocase subunit YajC [K03210]
- yidC (E8A73_001450): membrane protein insertase YidC [K03217]
- secA (E8A73_017440): preprotein translocase subunit SecA [K03070; EC 7.4.2.8]
- ftsY (E8A73_044445): signal recognition particle-docking protein FtsY [K03110]
- ffh (E8A73_012480): signal recognition particle protein [K03106; EC 3.6.5.4]
- tatA (E8A73_015015): twin-arginine translocase TatA/TatE family subunit [K03116]
- tatB (E8A73_034105): Sec-independent protein translocase protein TatB [K03117]
- tatC (E8A73_034100): twin-arginine translocase subunit TatC [K03118]
- vgrG (E8A73_004070): type VI secretion system tip protein VgrG [K11904]
- vgrG (E8A73_004075): type VI secretion system tip protein VgrG [K11904]
- vgrG (E8A73_004080): type VI secretion system tip protein VgrG [K11904]
- vgrG (E8A73_005640): type VI secretion system tip protein VgrG [K11904]
- vgrG (E8A73_008605): type VI secretion system tip protein VgrG [K11904]
- vgrG (E8A73_009360): type VI secretion system tip protein VgrG [K11904]
- vgrG (E8A73_013195): type VI secretion system tip protein VgrG [K11904]
- vgrG (E8A73_013210): type VI secretion system tip protein VgrG [K11904]
- vgrG (E8A73_016660): type VI secretion system tip protein VgrG [K11904]
- vgrG (E8A73_017865): type VI secretion system tip protein VgrG [K11904]
- vgrG (E8A73_022960): type VI secretion system tip protein VgrG [K11904]
- vgrG (E8A73_022965): type VI secretion system tip protein VgrG [K11904]
- vgrG (E8A73_022970): type VI secretion system tip protein VgrG [K11904]
- vgrG (E8A73_023010): type VI secretion system tip protein VgrG [K11904]
- vgrG (E8A73_023015): type VI secretion system tip protein VgrG [K11904]
- vgrG (E8A73_023035): type VI secretion system tip protein VgrG [K11904]
- vgrG (E8A73_023235): type VI secretion system tip protein VgrG [K11904]
- vgrG (E8A73_023370): type VI secretion system tip protein VgrG [K11904]
- vgrG (E8A73_023400): type VI secretion system tip protein VgrG [K11904]
- vgrG (E8A73_024855): type VI secretion system tip protein VgrG [K11904]
- E8A73_026850: hypothetical protein [K11904]
- vgrG (E8A73_027810): type VI secretion system tip protein VgrG [K11904]
- vgrG (E8A73_028450): type VI secretion system tip protein VgrG [K11904]
- vgrG (E8A73_029270): type VI secretion system tip protein VgrG [K11904]
- vgrG (E8A73_029275): type VI secretion system tip protein VgrG [K11904]
- vgrG (E8A73_029280): type VI secretion system tip protein VgrG [K11904]
- vgrG (E8A73_030185): type VI secretion system tip protein VgrG [K11904]
- vgrG (E8A73_030210): type VI secretion system tip protein VgrG [K11904]
- vgrG (E8A73_030950): type VI secretion system tip protein VgrG [K11904]
- vgrG (E8A73_033565): type VI secretion system tip protein VgrG [K11904]
- vgrG (E8A73_034375): type VI secretion system tip protein VgrG [K11904]
- vgrG (E8A73_034385): type VI secretion system tip protein VgrG [K11904]
- vgrG (E8A73_034835): type VI secretion system tip protein VgrG [K11904]
- vgrG (E8A73_036765): type VI secretion system tip protein VgrG [K11904]
- vgrG (E8A73_036790): type VI secretion system tip protein VgrG [K11904]
- vgrG (E8A73_037330): type VI secretion system tip protein VgrG [K11904]
- vgrG (E8A73_037960): type VI secretion system tip protein VgrG [K11904]
- vgrG (E8A73_038435): type VI secretion system tip protein VgrG [K11904]
- vgrG (E8A73_038630): type VI secretion system tip protein VgrG [K11904]
- vgrG (E8A73_040270): type VI secretion system tip protein VgrG [K11904]
- vgrG (E8A73_041215): type VI secretion system tip protein VgrG [K11904]
- vgrG (E8A73_041220): type VI secretion system tip protein VgrG [K11904]
- vgrG (E8A73_041225): type VI secretion system tip protein VgrG [K11904]
- vgrG (E8A73_041990): type VI secretion system tip protein VgrG [K11904]
- vgrG (E8A73_042425): type VI secretion system tip protein VgrG [K11904]
- vgrG (E8A73_042480): type VI secretion system tip protein VgrG [K11904]
- vgrG (E8A73_045020): type VI secretion system tip protein VgrG [K11904]
- vgrG (E8A73_045595): type VI secretion system tip protein VgrG [K11904]
- vgrG (E8A73_045775): type VI secretion system tip protein VgrG [K11904]
- vgrG (E8A73_045780): type VI secretion system tip protein VgrG [K11904]
- vgrG (E8A73_045790): type VI secretion system tip protein VgrG [K11904]
- vgrG (E8A73_046305): type VI secretion system tip protein VgrG [K11904]
- vgrG (E8A73_046555): type VI secretion system tip protein VgrG [K11904]
- vgrG (E8A73_046570): type VI secretion system tip protein VgrG [K11904]
- E8A73_019660: Hcp family type VI secretion system effector [K11903]
- E8A73_019665: Hcp family type VI secretion system effector [K11903]
- hcp (E8A73_043830): type VI secretion system tube protein Hcp [K11903]
- E8A73_043835: Hcp family type VI secretion system effector [K11903]
- tssJ (E8A73_030390): type VI secretion system lipoprotein TssJ [K11906]
- tssM (E8A73_018350): type VI secretion system membrane subunit TssM [K11891]
- tssM (E8A73_030405): type VI secretion system membrane subunit TssM [K11891]
- E8A73_006365: DotU family type IV/VI secretion system protein [K11892]
- E8A73_030400: DotU family type IV/VI secretion system protein [K11892]
- E8A73_033985: DotU family type IV/VI secretion system protein [K11892]
- tssH (E8A73_030385): type VI secretion system ATPase TssH [K11907]
